L-tryptophan degradation via kynurenine pathway in Aythya fuligula

Class: Amino-acid degradation. Proteins placed by automatic annotation (unreviewed entries).

Sub-pathway: L-kynurenine from L-tryptophan
Step 1 of 2: tryptophan 2,3-dioxygenase (EC 1.13.11.11). Genes: TDO2 (A0A6J3D1V2)
  L-tryptophan + O2 = N-formyl-L-kynurenine [RHEA:24536]
Step 2 of 2: arylformamidase (EC 3.5.1.9). Genes: AFMID (A0A6J3E104)
  N-formyl-L-kynurenine + H2O = L-kynurenine + formate + H(+) [RHEA:13009]
